Organism: Rubinisphaera italica. Proteins placed by automatic annotation (unreviewed entries).

Member: cytochrome-c oxidase (EC 7.1.1.9). Genes: ctaD_1 (Pan54_01610, A0A5C5XB96)
  4 Fe(II)-[cytochrome c] + O2 + 8 H(+)(in) = 4 Fe(III)-[cytochrome c] + 2 H2O + 4 H(+)(out) [RHEA:11436]

Pathway: oxidative phosphorylation (energy metabolism) in Rubinisphaera italica.
